One subsystem of AGORA2 Streptococcus australis ATCC 700641, a genome-scale metabolic model of Streptococcus australis ATCC 700641, version 2.01: 82 reactions and 4 genes.

reaction | equation | compartment | EC | gene rule | PMID
3-oxoacyl-[acyl-carrier-protein] synthase (n-C10:0) | proton + Malonyl-[acyl-carrier protein] + Octanoyl-ACP (n-C8:0ACP) => 3-Oxodecanoyl-[acyl-carrier protein] + acyl carrier protein + Carbon dioxide | cytosol | 2.3.1.41 | g.3629.peg.262 and g.3629.peg.782 | -
3-oxoacyl-[acyl-carrier-protein] reductase (n-C10:0) | 3-Oxodecanoyl-[acyl-carrier protein] + proton + Nicotinamide adenine dinucleotide phosphate - reduced <=> (R)-3-Hydroxydecanoyl-[acyl-carrier protein] + Nicotinamide adenine dinucleotide phosphate | cytosol | 1.1.1.100 | g.3629.peg.900 or g.3629.peg.738 | -
acyl-[acyl-carrier-protein] synthetase  (n-C18:0) | acyl carrier protein + ATP + octadecanoate (n-C18:0) => AMP + Octadecanoyl-ACP (n-C18:0ACP) + Diphosphate | cytosol | 6.2.1.20 | - | -
10-methyl-undecanoyl-ACPmalonyl-[acyl-carrier-protein] C-acyltransferase (decarboxylating) | 10-methyl-undecanoyl-ACP + proton + Malonyl-[acyl-carrier protein] => 12-methyl-3-oxo-tridecanoyl-ACP + acyl carrier protein + Carbon dioxide | cytosol | 2.3.1.41 | g.3629.peg.782 and g.3629.peg.262 | -
12-methyl-3-oxo-tridecanoyl-ACPNADP+ oxidoreductase | 12-methyl-3-oxo-tridecanoyl-ACP + proton + Nicotinamide adenine dinucleotide phosphate - reduced <=> 12-methyl-3-hydroxy-tridecanoyl-ACP + Nicotinamide adenine dinucleotide phosphate | cytosol | 1.1.1.100 | g.3629.peg.738 or g.3629.peg.900 | -
3-oxoacyl-[acyl-carrier-protein] synthase (n-C12:0) | Decanoyl-ACP (n-C10:0ACP) + proton + Malonyl-[acyl-carrier protein] => 3-Oxododecanoyl-[acyl-carrier protein] + acyl carrier protein + Carbon dioxide | cytosol | 2.3.1.41 | g.3629.peg.782 and g.3629.peg.262 | -
3-oxoacyl-[acyl-carrier-protein] reductase (n-C12:0) | 3-Oxododecanoyl-[acyl-carrier protein] + proton + Nicotinamide adenine dinucleotide phosphate - reduced <=> (R)-3-Hydroxydodecanoyl-[acyl-carrier protein] + Nicotinamide adenine dinucleotide phosphate | cytosol | 1.1.1.100 | g.3629.peg.900 or g.3629.peg.738 | -
3-oxoacyl-[acyl-carrier-protein] synthase (n-C12:1) | cis-dec-3-enoyl-[acyl-carrier protein] (n-C10:1) + proton + Malonyl-[acyl-carrier protein] => 3-oxo-cis-dodec-5-enoyl-[acyl-carrier protein] + acyl carrier protein + Carbon dioxide | cytosol | 2.3.1.41 | - | -
12-methyl-tridecanoyl-ACPmalonyl-[acyl-carrier-protein] C-acyltransferase (decarboxylating) | 12-methyl-tridecanoyl-ACP + proton + Malonyl-[acyl-carrier protein] => 14-methyl-3-oxo-pentadecanoyl-ACP + acyl carrier protein + Carbon dioxide | cytosol | 2.3.1.41 | g.3629.peg.262 and g.3629.peg.782 | -
14-methyl-3-oxo-pentadecanoyl-ACPNADP+ oxidoreductase | 14-methyl-3-oxo-pentadecanoyl-ACP + proton + Nicotinamide adenine dinucleotide phosphate - reduced <=> 14-methyl-3-hydroxy-pentadecanoyl-ACP + Nicotinamide adenine dinucleotide phosphate | cytosol | 1.1.1.100 | g.3629.peg.738 or g.3629.peg.900 | -
3-oxoacyl-[acyl-carrier-protein] synthase (n-C14:0) | Dodecanoyl-ACP (n-C12:0ACP) + proton + Malonyl-[acyl-carrier protein] => 3-Oxotetradecanoyl-[acyl-carrier protein] + acyl carrier protein + Carbon dioxide | cytosol | 2.3.1.41 | g.3629.peg.782 and g.3629.peg.262 | -
3-oxoacyl-[acyl-carrier-protein] reductase (n-C14:0) | 3-Oxotetradecanoyl-[acyl-carrier protein] + proton + Nicotinamide adenine dinucleotide phosphate - reduced <=> (R)-3-Hydroxytetradecanoyl-[acyl-carrier protein] + Nicotinamide adenine dinucleotide phosphate | cytosol | 1.1.1.100 | g.3629.peg.900 or g.3629.peg.738 | -
3-oxoacyl-[acyl-carrier-protein] synthase (n-C16:0) | proton + Malonyl-[acyl-carrier protein] + Myristoyl-ACP (n-C14:0ACP) => 3-Oxohexadecanoyl-[acyl-carrier protein] + acyl carrier protein + Carbon dioxide | cytosol | 2.3.1.41 | g.3629.peg.262 and g.3629.peg.782 | -
3-oxoacyl-[acyl-carrier-protein] reductase (n-C16:0) | 3-Oxohexadecanoyl-[acyl-carrier protein] + proton + Nicotinamide adenine dinucleotide phosphate - reduced <=> R-3-hydroxypalmitoyl-[acyl-carrier protein] + Nicotinamide adenine dinucleotide phosphate | cytosol | 1.1.1.100 | g.3629.peg.738 or g.3629.peg.900 | -
3-oxoacyl-[acyl-carrier-protein] synthase (n-C16:1) | proton + Malonyl-[acyl-carrier protein] + cis-tetradec-7-enoyl-[acyl-carrier protein] (n-C14:1) => 3-oxo-cis-palm-9-eoyl-[acyl-carrier protein] + acyl carrier protein + Carbon dioxide | cytosol | 2.3.1.41 | - | -
3-oxoacyl-[acyl-carrier-protein] synthase (n-C18:0) | proton + Malonyl-[acyl-carrier protein] + Palmitoyl-ACP (n-C16:0ACP) => 3-Oxooctadecanoyl-[acyl-carrier protein] + acyl carrier protein + Carbon dioxide | cytosol | 2.3.1.41 | g.3629.peg.782 and g.3629.peg.262 | -
3-oxoacyl-[acyl-carrier-protein] reductase (n-C18:0) | 3-Oxooctadecanoyl-[acyl-carrier protein] + proton + Nicotinamide adenine dinucleotide phosphate - reduced <=> (R)-3-Hydroxyoctadecanoyl-[acyl-carrier protein] + Nicotinamide adenine dinucleotide phosphate | cytosol | 1.1.1.100 | g.3629.peg.900 or g.3629.peg.738 | -
3-oxoacyl-[acyl-carrier-protein] synthase (n-C18:1) | proton + cis-hexadec-9-enoyl-[acyl-carrier protein] (n-C16:1) + Malonyl-[acyl-carrier protein] => 3-oxo-cis-vacc-11-enoyl-[acyl-carrier protein] + acyl carrier protein + Carbon dioxide | cytosol | 2.3.1.41 | - | -
2-methylpropionyl-ACPmalonyl-[acyl-carrier-protein] C-acyltransferase (decarboxylating) | 2-methylpropionyl-ACP,isobutyryl-ACP + proton + Malonyl-[acyl-carrier protein] => 4-methyl-3-oxo-pentanoyl-ACP + acyl carrier protein + Carbon dioxide | cytosol | 2.3.1.41 | g.3629.peg.782 and g.3629.peg.262 | -
4-methyl-3-oxo-pentanoyl-ACPNADP+ oxidoreductase | 4-methyl-3-oxo-pentanoyl-ACP + proton + Nicotinamide adenine dinucleotide phosphate - reduced <=> 4-methyl-3-hydroxy-pentanoyl-ACP + Nicotinamide adenine dinucleotide phosphate | cytosol | 1.1.1.100 | g.3629.peg.738 or g.3629.peg.900 | -
3-methylbutanoyl-ACPmalonyl-[acyl-carrier-protein] C-acyltransferase (decarboxylating) | 3-methylbutanoyl-ACP,isovaleryl-ACP + proton + Malonyl-[acyl-carrier protein] => 5-methyl-3-oxo-hexanoyl-ACP + acyl carrier protein + Carbon dioxide | cytosol | 2.3.1.41 | g.3629.peg.782 and g.3629.peg.262 | -
5-methyl-3-oxo-hexanoyl-ACPNADP+ oxidoreductase | 5-methyl-3-oxo-hexanoyl-ACP + proton + Nicotinamide adenine dinucleotide phosphate - reduced <=> 5-methyl-3-hydroxy-hexanoyl-ACP + Nicotinamide adenine dinucleotide phosphate | cytosol | 1.1.1.100 | g.3629.peg.900 or g.3629.peg.738 | -
5-methyl-3-hydroxy-hexanoyl-ACP hydro-lyase | 5-methyl-3-hydroxy-hexanoyl-ACP => 5-methyl-trans-hex-2-enoyl-ACP + Water | cytosol | 4.2.1.59 | - | -
5-methyl-trans-hex-2-enoyl-ACPNAD+ oxidoreductase (A-specific) | 5-methyl-trans-hex-2-enoyl-ACP + proton + Nicotinamide adenine dinucleotide - reduced => 5-methyl-hexanoyl-ACP + Nicotinamide adenine dinucleotide | cytosol | 1.3.1.9 | - | -
5-methyl-hexanoyl-ACPmalonyl-[acyl-carrier-protein] C-acyltransferase (decarboxylating) | 5-methyl-hexanoyl-ACP + proton + Malonyl-[acyl-carrier protein] => 7-methyl-3-oxo-octanoyl-ACP + acyl carrier protein + Carbon dioxide | cytosol | 2.3.1.41 | g.3629.peg.782 and g.3629.peg.262 | -
7-methyl-3-oxo-octanoyl-ACPNADP+ oxidoreductase | 7-methyl-3-oxo-octanoyl-ACP + proton + Nicotinamide adenine dinucleotide phosphate - reduced <=> 7-methyl-3-hydroxy-octanoyl-ACP + Nicotinamide adenine dinucleotide phosphate | cytosol | 1.1.1.100 | g.3629.peg.900 or g.3629.peg.738 | -
7-methyl-3-hydroxy-octanoyl-ACP hydro-lyase | 7-methyl-3-hydroxy-octanoyl-ACP => 7-methyl-trans-oct-2-enoyl-ACP + Water | cytosol | 4.2.1.59 | - | -
7-methyl-trans-oct-2-enoyl-ACPNAD+ oxidoreductase (A-specific) | 7-methyl-trans-oct-2-enoyl-ACP + proton + Nicotinamide adenine dinucleotide - reduced => 7-methyl-octanoyl-ACP + Nicotinamide adenine dinucleotide | cytosol | 1.3.1.9 | - | -
7-methyl-octanoyl-ACPmalonyl-[acyl-carrier-protein] C-acyltransferase (decarboxylating) | 7-methyl-octanoyl-ACP + proton + Malonyl-[acyl-carrier protein] => 9-methyl-3-oxo-decanoyl-ACP + acyl carrier protein + Carbon dioxide | cytosol | 2.3.1.41 | g.3629.peg.262 and g.3629.peg.782 | -
9-methyl-3-oxo-decanoyl-ACPNADP+ oxidoreductase | 9-methyl-3-oxo-decanoyl-ACP + proton + Nicotinamide adenine dinucleotide phosphate - reduced <=> 9-methyl-3-hydroxy-decanoyl-ACP + Nicotinamide adenine dinucleotide phosphate | cytosol | 1.1.1.100 | g.3629.peg.738 or g.3629.peg.900 | -
9-methyl-3-hydroxy-decanoyl-ACP hydro-lyase | 9-methyl-3-hydroxy-decanoyl-ACP => 9-methyl-trans-dec-2-enoyl-ACP + Water | cytosol | 4.2.1.59 | - | -
9-methyl-trans-dec-2-enoyl-ACPNAD+ oxidoreductase (A-specific) | 9-methyl-trans-dec-2-enoyl-ACP + proton + Nicotinamide adenine dinucleotide - reduced => 9-methyl-decanoyl-ACP + Nicotinamide adenine dinucleotide | cytosol | 1.3.1.9 | - | -
9-methyl-decanoyl-ACPmalonyl-[acyl-carrier-protein] C-acyltransferase (decarboxylating) | 9-methyl-decanoyl-ACP + proton + Malonyl-[acyl-carrier protein] => 11-methyl-3-oxo-dodecanoyl-ACP + acyl carrier protein + Carbon dioxide | cytosol | 2.3.1.41 | g.3629.peg.262 and g.3629.peg.782 | -
11-methyl-3-oxo-dodecanoyl-ACPNADP+ oxidoreductase | 11-methyl-3-oxo-dodecanoyl-ACP + proton + Nicotinamide adenine dinucleotide phosphate - reduced <=> 11-methyl-3-hydroxy-dodecanoyl-ACP + Nicotinamide adenine dinucleotide phosphate | cytosol | 1.1.1.100 | g.3629.peg.738 or g.3629.peg.900 | -
11-methyl-3-hydroxy-dodecanoyl-ACP hydro-lyase | 11-methyl-3-hydroxy-dodecanoyl-ACP => 11-methyl-trans-dodec-2-enoyl-ACP + Water | cytosol | 4.2.1.59 | - | -
11-methyl-trans-dodec-2-enoyl-ACPNAD+ oxidoreductase (A-specific) | 11-methyl-trans-dodec-2-enoyl-ACP + proton + Nicotinamide adenine dinucleotide - reduced => 11-methyl-dodecanoyl-ACP + Nicotinamide adenine dinucleotide | cytosol | 1.3.1.9 | - | -
11-methyl-dodecanoyl-ACPmalonyl-[acyl-carrier-protein] C-acyltransferase (decarboxylating) | 11-methyl-dodecanoyl-ACP + proton + Malonyl-[acyl-carrier protein] => 13-methyl-3-oxo-tetra-decanoyl-ACP + acyl carrier protein + Carbon dioxide | cytosol | 2.3.1.41 | g.3629.peg.262 and g.3629.peg.782 | -
13-methyl-3-oxo-tetra-decanoyl-ACPNADP+ oxidoreductase | 13-methyl-3-oxo-tetra-decanoyl-ACP + proton + Nicotinamide adenine dinucleotide phosphate - reduced <=> 13-methyl-3-hydroxy-tetra-decanoyl-ACP + Nicotinamide adenine dinucleotide phosphate | cytosol | 1.1.1.100 | g.3629.peg.738 or g.3629.peg.900 | -
13-methyl-3-hydroxy-tetra-decanoyl-ACP hydro-lyase | 13-methyl-3-hydroxy-tetra-decanoyl-ACP => 13-methyl-trans-tetra-dec-2-enoyl-ACP + Water | cytosol | 4.2.1.59 | - | -
13-methyl-trans-tetra-dec-2-enoyl-ACPNAD+ oxidoreductase (A-specific) | 13-methyl-trans-tetra-dec-2-enoyl-ACP + proton + Nicotinamide adenine dinucleotide - reduced => 13-methyl-tetra-decanoyl-ACP + Nicotinamide adenine dinucleotide | cytosol | 1.3.1.9 | - | -
13-methyl-tetra-decanoyl-ACPmalonyl-[acyl-carrier-protein] C-acyltransferase (decarboxylating) | 13-methyl-tetra-decanoyl-ACP + proton + Malonyl-[acyl-carrier protein] => 15-methyl-3-oxo-hexa-decanoyl-ACP + acyl carrier protein + Carbon dioxide | cytosol | 2.3.1.41 | g.3629.peg.782 and g.3629.peg.262 | -
15-methyl-3-oxo-hexa-decanoyl-ACPNADP+ oxidoreductase | 15-methyl-3-oxo-hexa-decanoyl-ACP + proton + Nicotinamide adenine dinucleotide phosphate - reduced <=> 15-methyl-3-hydroxy-hexa-decanoyl-ACP + Nicotinamide adenine dinucleotide phosphate | cytosol | 1.1.1.100 | g.3629.peg.900 or g.3629.peg.738 | -
15-methyl-3-hydroxy-hexa-decanoyl-ACP hydro-lyase | 15-methyl-3-hydroxy-hexa-decanoyl-ACP => 15-methyl-trans-hexa-dec-2-enoyl-ACP + Water | cytosol | 4.2.1.59 | - | -
15-methyl-trans-hexa-dec-2-enoyl-ACPNAD+ oxidoreductase (A-specific) | 15-methyl-trans-hexa-dec-2-enoyl-ACP + proton + Nicotinamide adenine dinucleotide - reduced => 15-methyl-hexa-decanoyl-ACP + Nicotinamide adenine dinucleotide | cytosol | 1.3.1.9 | - | -
4-methyl-3-oxo-hexanoyl-ACPmalonyl-[acyl-carrier-protein] C-acyltransferase (decarboxylating) | 2-methylbutanoyl-ACP,2-methylbutyryl-ACP + proton + Malonyl-[acyl-carrier protein] => 4-methyl-3-oxo-hexanoyl-ACP + acyl carrier protein + Carbon dioxide | cytosol | 2.3.1.41 | g.3629.peg.782 and g.3629.peg.262 | -
4-methyl-3-oxo-hexanoyl-ACPNADP+ oxidoreductase | 4-methyl-3-oxo-hexanoyl-ACP + proton + Nicotinamide adenine dinucleotide phosphate - reduced <=> 4-methyl-3-hydroxy-hexanoyl-ACP + Nicotinamide adenine dinucleotide phosphate | cytosol | 1.1.1.100 | g.3629.peg.900 or g.3629.peg.738 | -
4-methyl-3-hydroxy-hexanoyl-ACP hydro-lyase | 4-methyl-3-hydroxy-hexanoyl-ACP => 4-methyl-trans-hex-2-enoyl-ACP + Water | cytosol | 4.2.1.59 | - | -
4-methyl-trans-hex-2-enoyl-ACPNAD+ oxidoreductase (A-specific) | 4-methyl-trans-hex-2-enoyl-ACP + proton + Nicotinamide adenine dinucleotide - reduced => 4-methyl-hexanoyl-ACP + Nicotinamide adenine dinucleotide | cytosol | 1.3.1.9 | - | -
4-methyl-hexanoyl-ACPmalonyl-[acyl-carrier-protein] C-acyltransferase (decarboxylating) | 4-methyl-hexanoyl-ACP + proton + Malonyl-[acyl-carrier protein] => 6-methyl-3-oxo-octanoyl-ACP + acyl carrier protein + Carbon dioxide | cytosol | 2.3.1.41 | g.3629.peg.262 and g.3629.peg.782 | -
6-methyl-3-oxo-octanoyl-ACPNADP+ oxidoreductase | 6-methyl-3-oxo-octanoyl-ACP + proton + Nicotinamide adenine dinucleotide phosphate - reduced <=> 6-methyl-3-hydroxy-octanoyl-ACP + Nicotinamide adenine dinucleotide phosphate | cytosol | 1.1.1.100 | g.3629.peg.738 or g.3629.peg.900 | -
6-methyl-3-hydroxy-octanoyl-ACP hydro-lyase | 6-methyl-3-hydroxy-octanoyl-ACP => 6-methyl-trans-oct-2-enoyl-ACP + Water | cytosol | 4.2.1.59 | - | -
6-methyl-trans-oct-2-enoyl-ACPNAD+ oxidoreductase (A-specific) | 6-methyl-trans-oct-2-enoyl-ACP + proton + Nicotinamide adenine dinucleotide - reduced => 6-methyl-octanoyl-ACP + Nicotinamide adenine dinucleotide | cytosol | 1.3.1.9 | - | -
6-methyl-octanoyl-ACPmalonyl-[acyl-carrier-protein] C-acyltransferase (decarboxylating) | 6-methyl-octanoyl-ACP + proton + Malonyl-[acyl-carrier protein] => 8-methyl-3-oxo-decanoyl-ACP + acyl carrier protein + Carbon dioxide | cytosol | 2.3.1.41 | g.3629.peg.262 and g.3629.peg.782 | -
8-methyl-3-oxo-decanoyl-ACPNADP+ oxidoreductase | 8-methyl-3-oxo-decanoyl-ACP + proton + Nicotinamide adenine dinucleotide phosphate - reduced <=> 8-methyl-3-hydroxy-decanoyl-ACP + Nicotinamide adenine dinucleotide phosphate | cytosol | 1.1.1.100 | g.3629.peg.738 or g.3629.peg.900 | -
8-methyl-3-hydroxy-decanoyl-ACP hydro-lyase | 8-methyl-3-hydroxy-decanoyl-ACP => 8-methyl-trans-dec-2-enoyl-ACP + Water | cytosol | 4.2.1.59 | - | -
8-methyl-trans-dec-2-enoyl-ACPNAD+ oxidoreductase (A-specific) | 8-methyl-trans-dec-2-enoyl-ACP + proton + Nicotinamide adenine dinucleotide - reduced => 8-methyl-decanoyl-ACP + Nicotinamide adenine dinucleotide | cytosol | 1.3.1.9 | - | -
8-methyl-decanoyl-ACPmalonyl-[acyl-carrier-protein] C-acyltransferase (decarboxylating) | 8-methyl-decanoyl-ACP + proton + Malonyl-[acyl-carrier protein] => 10-methyl-3-oxo-dodecanoyl-ACP + acyl carrier protein + Carbon dioxide | cytosol | 2.3.1.41 | g.3629.peg.262 and g.3629.peg.782 | -
10-methyl-3-oxo-dodecanoyl-ACPNADP+ oxidoreductase | 10-methyl-3-oxo-dodecanoyl-ACP + proton + Nicotinamide adenine dinucleotide phosphate - reduced <=> 10-methyl-3-hydroxy-dodecanoyl-ACP + Nicotinamide adenine dinucleotide phosphate | cytosol | 1.1.1.100 | g.3629.peg.738 or g.3629.peg.900 | -
10-methyl-3-hydroxy-dodecanoyl-ACP hydro-lyase | 10-methyl-3-hydroxy-dodecanoyl-ACP => 10-methyl-trans-dodec-2-enoyl-ACP + Water | cytosol | 4.2.1.59 | - | -
10-methyl-trans-dodec-2-enoyl-ACPNAD+ oxidoreductase (A-specific) | 10-methyl-trans-dodec-2-enoyl-ACP + proton + Nicotinamide adenine dinucleotide - reduced => 10-methyl-dodecanoyl-ACP + Nicotinamide adenine dinucleotide | cytosol | 1.3.1.9 | - | -
10-methyl-dodecanoyl-ACPmalonyl-[acyl-carrier-protein] C-acyltransferase (decarboxylating) | 10-methyl-dodecanoyl-ACP + proton + Malonyl-[acyl-carrier protein] => 12-methyl-3-oxo-tetra-decanoyl-ACP + acyl carrier protein + Carbon dioxide | cytosol | 2.3.1.41 | g.3629.peg.782 and g.3629.peg.262 | -
12-methyl-3-oxo-tetra-decanoyl-ACPNADP+ oxidoreductase | 12-methyl-3-oxo-tetra-decanoyl-ACP + proton + Nicotinamide adenine dinucleotide phosphate - reduced <=> 12-methyl-3-hydroxy-tetra-decanoyl-ACP + Nicotinamide adenine dinucleotide phosphate | cytosol | 1.1.1.100 | g.3629.peg.900 or g.3629.peg.738 | -
12-methyl-3-hydroxy-tetra-decanoyl-ACP hydro-lyase | 12-methyl-3-hydroxy-tetra-decanoyl-ACP => 12-methyl-trans-tetra-dec-2-enoyl-ACP + Water | cytosol | 4.2.1.59 | - | -
12-methyl-trans-tetra-dec-2-enoyl-ACPNAD+ oxidoreductase (A-specific) | 12-methyl-trans-tetra-dec-2-enoyl-ACP + proton + Nicotinamide adenine dinucleotide - reduced => 12-methyl-tetra-decanoyl-ACP + Nicotinamide adenine dinucleotide | cytosol | 1.3.1.9 | - | -
12-methyl-tetra-decanoyl-ACPmalonyl-[acyl-carrier-protein] C-acyltransferase (decarboxylating) | 12-methyl-tetra-decanoyl-ACP + proton + Malonyl-[acyl-carrier protein] => 14-methyl-3-oxo-hexa-decanoyl-ACP + acyl carrier protein + Carbon dioxide | cytosol | 2.3.1.41 | g.3629.peg.782 and g.3629.peg.262 | -
14-methyl-3-oxo-hexa-decanoyl-ACPNADP+ oxidoreductase | 14-methyl-3-oxo-hexa-decanoyl-ACP + proton + Nicotinamide adenine dinucleotide phosphate - reduced <=> 14-methyl-3-hydroxy-hexa-decanoyl-ACP + Nicotinamide adenine dinucleotide phosphate | cytosol | 1.1.1.100 | g.3629.peg.900 or g.3629.peg.738 | -
14-methyl-3-hydroxy-hexa-decanoyl-ACP hydro-lyase | 14-methyl-3-hydroxy-hexa-decanoyl-ACP => 14-methyl-trans-hexa-dec-2-enoyl-ACP + Water | cytosol | 4.2.1.59 | - | -
14-methyl-trans-hexa-dec-2-enoyl-ACPNAD+ oxidoreductase (A-specific) | 14-methyl-trans-hexa-dec-2-enoyl-ACP + proton + Nicotinamide adenine dinucleotide - reduced => 14-methyl-hexa-decanoyl-ACP + Nicotinamide adenine dinucleotide | cytosol | 1.3.1.9 | - | -
4-methyl-pentanoyl-ACPmalonyl-[acyl-carrier-protein] C-acyltransferase (decarboxylating) | 4-methyl-pentanoyl-ACP + proton + Malonyl-[acyl-carrier protein] => 6-methyl-3-oxo-heptanoyl-ACP + acyl carrier protein + Carbon dioxide | cytosol | 2.3.1.41 | g.3629.peg.262 and g.3629.peg.782 | -
6-methyl-3-oxo-heptanoyl-ACPNADP+ oxidoreductase | 6-methyl-3-oxo-heptanoyl-ACP + proton + Nicotinamide adenine dinucleotide phosphate - reduced <=> 6-methyl-3-hydroxy-heptanoyl-ACP + Nicotinamide adenine dinucleotide phosphate | cytosol | 1.1.1.100 | g.3629.peg.738 or g.3629.peg.900 | -
3-oxoacyl-[acyl-carrier-protein] synthase (n-C6:0) | Butyryl-ACP (n-C4:0ACP) + proton + Malonyl-[acyl-carrier protein] => 3-Oxohexanoyl-[acyl-carrier protein] + acyl carrier protein + Carbon dioxide | cytosol | 2.3.1.41 | g.3629.peg.262 and g.3629.peg.782 | -
3-oxoacyl-[acyl-carrier-protein] reductase (n-C6:0) | 3-Oxohexanoyl-[acyl-carrier protein] + proton + Nicotinamide adenine dinucleotide phosphate - reduced <=> (R)-3-Hydroxyhexanoyl-[acyl-carrier protein] + Nicotinamide adenine dinucleotide phosphate | cytosol | 1.1.1.100 | g.3629.peg.900 or g.3629.peg.738 | -
6-methyl-heptanoyl-ACPmalonyl-[acyl-carrier-protein] C-acyltransferase (decarboxylating) | 6-methyl-heptanoyl-ACP + proton + Malonyl-[acyl-carrier protein] => 8-methyl-3-oxo-nonanoyl-ACP + acyl carrier protein + Carbon dioxide | cytosol | 2.3.1.41 | g.3629.peg.782 and g.3629.peg.262 | -
8-methyl-3-oxo-nonanoyl-ACPNADP+ oxidoreductase | 8-methyl-3-oxo-nonanoyl-ACP + proton + Nicotinamide adenine dinucleotide phosphate - reduced <=> 8-methyl-3-hydroxy-nonanoyl-ACP + Nicotinamide adenine dinucleotide phosphate | cytosol | 1.1.1.100 | g.3629.peg.900 or g.3629.peg.738 | -
3-oxoacyl-[acyl-carrier-protein] synthase (n-C8:0) | proton + Hexanoyl-ACP (n-C6:0ACP) + Malonyl-[acyl-carrier protein] => 3-Oxooctanoyl-[acyl-carrier protein] + acyl carrier protein + Carbon dioxide | cytosol | 2.3.1.41 | g.3629.peg.782 and g.3629.peg.262 | -
3-oxoacyl-[acyl-carrier-protein] reductase (n-C8:0) | 3-Oxooctanoyl-[acyl-carrier protein] + proton + Nicotinamide adenine dinucleotide phosphate - reduced <=> (R)-3-Hydroxyoctanoyl-[acyl-carrier protein] + Nicotinamide adenine dinucleotide phosphate | cytosol | 1.1.1.100 | g.3629.peg.900 or g.3629.peg.738 | -
8-methyl-nonanoyl-ACPmalonyl-[acyl-carrier-protein] C-acyltransferase (decarboxylating) | 8-methyl-nonanoyl-ACP + proton + Malonyl-[acyl-carrier protein] => 10-methyl-3-oxo-undecanoyl-ACP + acyl carrier protein + Carbon dioxide | cytosol | 2.3.1.41 | g.3629.peg.262 and g.3629.peg.782 | -
10-methyl-3-oxo-undecanoyl-ACPNADP+ oxidoreductase | 10-methyl-3-oxo-undecanoyl-ACP + proton + Nicotinamide adenine dinucleotide phosphate - reduced <=> 10-methyl-3-hydroxy-undecanoyl-ACP + Nicotinamide adenine dinucleotide phosphate | cytosol | 1.1.1.100 | g.3629.peg.738 or g.3629.peg.900 | -
enoyl-[acyl-carrier-protein] reductase (NADH) (n-C12:1) | proton + Nicotinamide adenine dinucleotide - reduced + trans-3-cis-5-dodecenoyl-[acyl-carrier protein] => cis-dodec-5-enoyl-[acyl-carrier protein] (n-C12:1) + Nicotinamide adenine dinucleotide | cytosol | 1.3.1.9 | - | -
3-oxoacyl-[acyl-carrier-protein] synthase (n-C14:1) | cis-dodec-5-enoyl-[acyl-carrier protein] (n-C12:1) + proton + Malonyl-[acyl-carrier protein] => 3-oxo-cis-myristol-7-eoyl-[acyl-carrier protein] + acyl carrier protein + Carbon dioxide | cytosol | 2.3.1.41 | - | -
beta-ketoacyl-ACP synthase | Acetyl-ACP + proton + Malonyl-[acyl-carrier protein] => acyl carrier protein + Acetoacetyl-ACP + Carbon dioxide | cytosol | 2.3.1.41 | g.3629.peg.782 and g.3629.peg.262 | -
3-oxoacyl-[acyl-carrier-protein] reductase (n-C4:0) | Acetoacetyl-ACP + proton + Nicotinamide adenine dinucleotide phosphate - reduced <=> (3R)-3-Hydroxyacyl-[acyl-carrier protein] + Nicotinamide adenine dinucleotide phosphate | cytosol | 1.1.1.100 | g.3629.peg.738 or g.3629.peg.900 | -

Genes: g.3629.peg.900, g.3629.peg.738, g.3629.peg.262, g.3629.peg.782

Subsystem: Fatty acid synthesis